Organism: Spirodela polyrhiza
Source: MapMan bin assignment (MapMan store resource 545)

Genes assigned to this bin (1):
- spipo10g0033700

MapMan bin: RNA biosynthesis > DNA-dependent RNA polymerase complexes > RNA polymerase V complex > subunit NRPE4
Identifier: 15.1.5.4
Parent bin: RNA biosynthesis > DNA-dependent RNA polymerase complexes > RNA polymerase V complex
